Organism: Moorena producens PAL-8-15-08-1, genome GCF_001767235.1 (Cyanobacteriota); 7 of 9 orthologous groups of one pathway present.

- UbiC, Chorismate lyase (COG3161; EC 4.1.3.40): BJP34_RS06170 (WP_070391584.1, 183 aa), BJP34_RS12135 (WP_070392564.1, 194 aa)
- UbiA, 4-hydroxybenzoate polyprenyltransferase (COG0382; EC 2.5.1.39): BJP34_RS19295 (WP_070393740.1, 323 aa), BJP34_RS26570 (WP_070396896.1, 293 aa), BJP34_RS26980 (WP_070395004.1, 323 aa)
- UbiD, 3-polyprenyl-4-hydroxybenzoate decarboxylase catalytic subunit (COG0043; EC 4.1.1.98): BJP34_RS12785 (WP_070392674.1, 501 aa)
- UbiX, 3-polyprenyl-4-hydroxybenzoate decarboxylase partner subunit (COG0163; EC 2.5.1.129): BJP34_RS20350 (WP_070393920.1, 214 aa)
- UbiH, 2-polyprenyl-6-methoxyphenol hydroxylase (COG0654; EC 1.14.13.240): BJP34_RS05320 (WP_229424250.1, 245 aa), BJP34_RS07840 (WP_202972074.1, 148 aa), BJP34_RS11765 (WP_070392515.1, 400 aa), BJP34_RS12140 (WP_070392565.1, 407 aa), BJP34_RS28560 (WP_070395267.1, 414 aa), BJP34_RS47055 (WP_070391450.1, 171 aa)
- AarF, Probable protein kinase of UbiI (COG0661): BJP34_RS01830 (WP_070390862.1, 593 aa), BJP34_RS04925 (WP_070391387.1, 559 aa), BJP34_RS05785 (WP_070391520.1, 682 aa), BJP34_RS08795 (WP_229424294.1, 567 aa), BJP34_RS14255 (WP_070392922.1, 550 aa), BJP34_RS15915 (WP_070393182.1, 583 aa), BJP34_RS34530 (WP_070396236.1, 573 aa)
- UbiG, 2-polyprenyl-6-hydroxyphenol methylase (COG2227; EC 2.1.1.222): BJP34_RS00250 (WP_229424192.1, 170 aa), BJP34_RS01180 (WP_070390749.1, 405 aa), BJP34_RS01205 (WP_070390754.1, 395 aa), BJP34_RS01505 (WP_202972059.1, 216 aa), BJP34_RS10960 (WP_070396612.1, 228 aa), BJP34_RS15870 (WP_149031003.1, 768 aa), BJP34_RS23770 (WP_070394478.1, 206 aa), BJP34_RS24185 (WP_070394548.1, 297 aa), BJP34_RS25260 (WP_070394724.1, 404 aa), BJP34_RS26895 (WP_070394992.1, 484 aa), BJP34_RS26910 (WP_070394994.1, 235 aa), BJP34_RS26965 (WP_070395002.1, 231 aa), BJP34_RS29230 (WP_070395375.1, 420 aa), BJP34_RS31460 (WP_070395740.1, 277 aa), BJP34_RS31970 (WP_083305685.1, 252 aa), BJP34_RS34675 (WP_229424173.1, 3147 aa), BJP34_RS49720 (WP_267876422.1, 104 aa)
Not found in this genome: COQ7 (COG2941), COQ4 (COG5031)

Pathway or system: Ubiquinone biosynthesis.
